Formation of annular gap junctions

Organism: Caenorhabditis elegans
Source: Reactome R-CEL-196025

Inferred computationally, by protein orthology, from the curated human pathway; names of forms and residue numbers follow that pathway's proteins.

Parent pathway: Gap junction degradation

References, PMID: 17108328, 15492000, 11171382, 15194225, 16195341

Steps:

Step 1: Dynamin is recruited to the gap junction plaque
Inputs: planar gap junction plaques associated with Dab2 + Dynamin
Outputs: Planar gap junction plaques associated with Dab2 and Dynamin
Takes place in: plasma membrane
Where:
  planar gap junction plaques associated with Dab2 = complex of Ghost homologue of DAB2, planar gap junction plaques
  planar gap junction plaques = complex of Clathrin, F-actin, gap junction plaque, dpy-23
  Clathrin = complex of Clathrin light chains, Clathrin heavy chain
  Clathrin light chains = any of clic-1
  Clathrin heavy chain = any of chc-1
  gap junction plaque = complex of 10 Junctional channel
  Junctional channel = complex of 2 Ghost homologue of Hemi-channels
  Dynamin = any of DNM1 (dyn-1), DNM2 (dyn-1)
  Planar gap junction plaques associated with Dab2 and Dynamin = complex of planar gap junction plaques associated with Dab2, Dynamin
References, PMID: 17108328
Leads on, in another pathway, to: Internalization of gap junction plaques (in Gap junction degradation)

Participating genes (4): chc-1, clic-1, dpy-23, dyn-1